# Chromatin organisation > nucleosome remodeling > other chromatin remodeling activities > Rad5/16-like group > chromatin remodeling factor (Ris1)

Organism: Populus trichocarpa
Source: MapMan bin assignment (PLAZA 5.0)

Genes assigned to this bin (3):
- LOC7497758 (helicase-like transcription factor CHR28)
- LOC7485570 (helicase-like transcription factor CHR28)
- LOC7490807 (helicase-like transcription factor CHR28)

Identifier: 12.4.8.3.3
Parent bin: Chromatin organisation > nucleosome remodeling > other chromatin remodeling activities > Rad5/16-like group
